L-leucine degradation in Channa argus

Class: Amino-acid degradation. Proteins placed by automatic annotation (unreviewed entries).

Sub-pathway: (S)-3-hydroxy-3-methylglutaryl-CoA from 3-isovaleryl-CoA
Step 1 of 3: isovaleryl-CoA dehydrogenase (EC 1.3.8.4); short-chain acyl-CoA dehydrogenase (EC 1.3.8.1). Genes: EXN66_Car016873 (A0A6G1QF57)
  3-methylbutanoyl-CoA + oxidized [electron-transfer flavoprotein] + H(+) = 3-methylbut-2-enoyl-CoA + reduced [electron-transfer flavoprotein] [RHEA:12276]
  pentanoyl-CoA + oxidized [electron-transfer flavoprotein] + H(+) = (2E)-pentenoyl-CoA + reduced [electron-transfer flavoprotein] [RHEA:43456]
  butanoyl-CoA + oxidized [electron-transfer flavoprotein] + H(+) = (2E)-butenoyl-CoA + reduced [electron-transfer flavoprotein] [RHEA:24004]
  hexanoyl-CoA + oxidized [electron-transfer flavoprotein] + H(+) = (2E)-hexenoyl-CoA + reduced [electron-transfer flavoprotein] [RHEA:43464]
Step 2 of 3: methylcrotonoyl-CoA carboxylase (EC 6.4.1.4). Genes: EXN66_Car006266 (A0A6G1PK75), EXN66_Car011203 (A0A6G1PZ51)
  3-methylbut-2-enoyl-CoA + hydrogencarbonate + ATP = 3-methyl-(2E)-glutaconyl-CoA + ADP + phosphate + H(+) [RHEA:13589]
